Organism: Maricaulis maris MCS10. Proteins placed by automatic annotation (unreviewed entries).

Sub-pathway: adenosylcobalamin from cob(II)yrinate a,c-diamide
Step 2 of 7: corrinoid adenosyltransferase (EC 2.5.1.17). Genes: Mmar10_2358 (Q0AM43)
  2 cob(II)yrinate a,c diamide + reduced [electron-transfer flavoprotein] + 2 ATP = 2 adenosylcob(III)yrinate a,c-diamide + 2 triphosphate + oxidized [electron-transfer flavoprotein] + 3 H(+) [RHEA:11528]
  2 cob(II)alamin + reduced [electron-transfer flavoprotein] + 2 ATP = 2 adenosylcob(III)alamin + 2 triphosphate + oxidized [electron-transfer flavoprotein] + 3 H(+) [RHEA:28671]

Pathway: adenosylcobalamin biosynthesis (cofactor biosynthesis) in Maricaulis maris MCS10.
